Aromatic amino acid biosynthesis in Acetoanaerobium sticklandii DSM 519

Genome GCF_000196455.1 (Clostridia); 17 of 23 orthologous groups present.

- AroGA, 3-deoxy-D-arabino-heptulosonate 7-phosphate (DAHP) synthase (COG2876; EC 2.5.1.54): CLOST_RS03500 (WP_013360868.1, 339 aa), CLOST_RS08895 (WP_013361970.1, 257 aa), CLOST_RS10040 (WP_013362202.1, 269 aa)
  D-erythrose 4-phosphate + phosphoenolpyruvate + H2O = 7-phospho-2-dehydro-3-deoxy-D-arabino-heptonate + phosphate
- AroB, 3-dehydroquinate synthetase (COG0337; EC 4.2.3.4): CLOST_RS11940 (WP_013362587.1, 352 aa)
  7-phospho-2-dehydro-3-deoxy-D-arabino-heptonate = 3-dehydroquinate + phosphate
- AroD, 3-dehydroquinate dehydratase (COG0710; EC 4.2.1.10): CLOST_RS08100 (WP_013361808.1, 254 aa)
  3-dehydroquinate = 3-dehydroshikimate + H2O
- AroE, Shikimate 5-dehydrogenase (COG0169; EC 1.1.1.25): CLOST_RS11925 (WP_013362584.1, 278 aa)
  shikimate + NADP(+) = 3-dehydroshikimate + NADPH + H(+)
- AroK, Shikimate kinase (COG0703; EC 2.7.1.71): CLOST_RS08095 (WP_013361807.1, 166 aa)
  shikimate + ATP = 3-phosphoshikimate + ADP + H(+)
- AroA, 5-enolpyruvylshikimate-3-phosphate synthase (COG0128; EC 2.5.1.19): CLOST_RS03510 (WP_013360870.1, 428 aa), CLOST_RS11935 (WP_041487216.1, 434 aa)
  3-phosphoshikimate + phosphoenolpyruvate = 5-O-(1-carboxyvinyl)-3-phosphoshikimate + phosphate
- AroC, Chorismate synthase (COG0082; EC 4.2.3.5): CLOST_RS11930 (WP_013362585.1, 370 aa)
  5-O-(1-carboxyvinyl)-3-phosphoshikimate = chorismate + phosphate
- PheA, Chorismate mutase (COG1605; EC 5.4.99.5): CLOST_RS03515 (WP_013360871.1, 369 aa), CLOST_RS07425 (WP_013361665.1, 92 aa)
  chorismate = prephenate
- PheA2, Prephenate dehydratase (COG0077; EC 4.2.1.51): CLOST_RS03515 (WP_013360871.1, 369 aa)
  prephenate + H(+) = 3-phenylpyruvate + CO2 + H2O
- TyrA, Prephenate dehydrogenase (COG0287; EC 1.3.1.12): CLOST_RS03505 (WP_013360869.1, 288 aa)
  prephenate + NAD(+) = 3-(4-hydroxyphenyl)pyruvate + CO2 + NADH
- TrpE, Anthranilate/para-aminobenzoate synthases component I (COG0147): CLOST_RS08925 (WP_013361976.1, 451 aa), CLOST_RS10065 (WP_013362207.1, 484 aa)
- PabA, Anthranilate/para-aminobenzoate synthase component II (glutamine amidotransferase) (COG0512): CLOST_RS08930 (WP_041487457.1, 189 aa), CLOST_RS10060 (WP_013362206.1, 195 aa)
- TrpD, Anthranilate phosphoribosyltransferase glycosyltransferase domain (COG0547; EC 2.4.2.18): CLOST_RS10055 (WP_013362205.1, 338 aa)
  N-(5-phospho-beta-D-ribosyl)anthranilate + diphosphate = 5-phospho-alpha-D-ribose 1-diphosphate + anthranilate
- TrpF, Phosphoribosylanthranilate isomerase (COG0135; EC 5.3.1.24): CLOST_RS10045 (WP_013362203.1, 201 aa)
  N-(5-phospho-beta-D-ribosyl)anthranilate = 1-(2-carboxyphenylamino)-1-deoxy-D-ribulose 5-phosphate
- TrpC, Indole-3-glycerol phosphate synthase (COG0134; EC 4.1.1.48): CLOST_RS10050 (WP_013362204.1, 262 aa)
  1-(2-carboxyphenylamino)-1-deoxy-D-ribulose 5-phosphate + H(+) = (1S,2R)-1-C-(indol-3-yl)glycerol 3-phosphate + CO2 + H2O
- TrpA, Tryptophan synthase alpha chain (COG0159; EC 4.2.1.20): CLOST_RS10030 (WP_013362200.1, 256 aa)
  (1S,2R)-1-C-(indol-3-yl)glycerol 3-phosphate + L-serine = D-glyceraldehyde 3-phosphate + L-tryptophan + H2O
- TrpB, Tryptophan synthase beta chain (COG0133; EC 4.2.1.20): CLOST_RS09985 (WP_013362191.1, 395 aa), CLOST_RS10035 (WP_013362201.1, 396 aa)
  (1S,2R)-1-C-(indol-3-yl)glycerol 3-phosphate + L-serine = D-glyceraldehyde 3-phosphate + L-tryptophan + H2O
Not found in this genome: AroG1 (COG0722), AroG2 (COG3200), AroQ (COG0757), AroK2 (COG1685), AroH (COG4401), TrpB2 (COG1350)
